Gut microbiome atlas model msp_0322: Porphyrin and chlorophyll metabolism
Organism: unclassified Ruminococcus (metagenomic species pangenome msp_0322)
10 reactions.
The model file names no subsystems; reactions are grouped by the subsystem or pathway that their identifiers have in BiGG, VMH, KEGG or MetaCyc, so a group may be only a fragment of its pathway.

1. 5-Aminolevulinate hydro-lyase(adding 5-aminolevulinate and (rxn00029), EC 4.2.1.24
   2 5-Aminolevulinate -> 2 H2O + H+ + Porphobilinogen  (cytosol)

2. Porphobilinogen ammonia-lyase (polymerizing) (rxn00060), EC 2.5.1.61, 4.3.1.8
   H2O + 4 Porphobilinogen -> 4 NH3 + Hydroxymethylbilane  (cytosol)

3. Hydroxymethylbilane hydro-lyase(cyclizing) (rxn02264), EC 4.2.1.75
   Hydroxymethylbilane <-> H2O + UroporphyrinogenIII  (cytosol)

4. Protoporphyrin ferro-lyase (rxn00224), EC 4.99.1.1
   Protoporphyrin + Fe2+ -> Heme + 2 H+  (cytosol)

5. (S)-4-Amino-5-oxopentanoate 4,5-aminomutase (rxn01629), EC 5.4.3.8
   5-Aminolevulinate <-> L-Glutamate1-semialdehyde  (cytosol)

6. L-glutamate-semialdehyde: NADP+ (rxn06591), EC 1.2.1.70
   NADPH + H+ + L-Glutamyl-tRNA-Glu <-> NADP + L-Glutamate1-semialdehyde + tRNA-Glu  (cytosol)

7. L-Glutamate:tRNA(Glu) ligase (AMP-forming) (rxn06937), EC 6.1.1.17, 6.1.1.24
   ATP + L-Glutamate + H+ + tRNA-Glu -> PPi + AMP + L-Glutamyl-tRNA-Glu  (cytosol)

8. Nicotinate-nucleotide:dimethylbenzimidazole (rxn02897), EC 2.4.2.21
   Nicotinate ribonucleotide + Dimethylbenzimidazole <-> H+ + Niacin + alpha-Ribazole 5'-phosphate  (cytosol)

9. alpha-ribazole 5-phosphate phosphatase (rxn03150), EC 3.1.3.73
   H2O + alpha-Ribazole 5'-phosphate -> Phosphate + H+ + alpha-Ribazole  (cytosol)

10. coproporphyrinogen-III:S-adenosyl-L-methionine (rxn04704), EC 1.3.99.22
   2 S-Adenosyl-L-methionine + CoproporphyrinogenIII <-> 2 CO2 + 2 L-Methionine + ProtoporphyrinogenIX + 2 5'-Deoxyadenosine  (cytosol)